Organism: Fusobacterium necrogenes. Proteins placed by automatic annotation (unreviewed entries).

Sub-pathway: D-alanine from L-alanine
Step 1 of 1: alanine racemase (EC 5.1.1.1). Genes: alr (NCTC10723_01056, A0A377GXW0)
  L-alanine = D-alanine [RHEA:20249]

Pathway: D-alanine biosynthesis (amino-acid biosynthesis) in Fusobacterium necrogenes.
